Complex: Predicted complex TNS2-ZNG1F
Organism: Homo sapiens
Complex Portal accession: CPX-19532

Components:
ZNG1F (Zinc-regulated GTPase metalloprotein activator 1F, UniProt Q4V339)
TNS2 (Tensin-2, UniProt Q63HR2)

hu.MAP: huMAP3_13709.1
Evidence: machine learning method evidence used in automatic assertion (ECO:0008004)